Organism: Streptomyces thermolilacinus SPC6. Proteins placed by automatic annotation (unreviewed entries).

Sub-pathway: pyridoxal 5'-phosphate from pyridoxine 5'-phosphate
Step 1 of 1: pyridoxal 5'-phosphate synthase (EC 1.4.3.5). Genes: pdxH (J116_015805, A0A1D3E0K7)
  pyridoxine 5'-phosphate + O2 = pyridoxal 5'-phosphate + H2O2 [RHEA:15149]
  pyridoxamine 5'-phosphate + O2 + H2O = pyridoxal 5'-phosphate + H2O2 + NH4(+) [RHEA:15817]

Pathway: pyridoxal 5'-phosphate salvage (cofactor metabolism) in Streptomyces thermolilacinus SPC6.
